Organism: Suhomyces tanzawaensis NRRL Y-17324. Proteins placed by automatic annotation (unreviewed entries).

Sub-pathway: L-arginine from L-ornithine and carbamoyl phosphate
Step 3 of 3: argininosuccinate lyase (EC 4.3.2.1). Genes: CANTADRAFT_90676 (A0A1E4SFN6)
  2-(N(omega)-L-arginino)succinate = fumarate + L-arginine [RHEA:24020]

Sub-pathway: N(2)-acetyl-L-ornithine from L-glutamate
Step 1 of 4: amino-acid N-acetyltransferase (EC 2.3.1.1). Genes: CANTADRAFT_4926 (A0A1E4SND9)
  L-glutamate + acetyl-CoA = N-acetyl-L-glutamate + CoA + H(+) [RHEA:24292]
Step 1 of 4: amino-acid N-acetyltransferase (EC 2.3.1.1); glutamate N-acetyltransferase (EC 2.3.1.35). Genes: CANTADRAFT_139554 (A0A1E4SRY4)
  L-glutamate + acetyl-CoA = N-acetyl-L-glutamate + CoA + H(+) [RHEA:24292]
  N(2)-acetyl-L-ornithine + L-glutamate = N-acetyl-L-glutamate + L-ornithine [RHEA:15349]

Not placed at a step:
Other members. Genes: CANTADRAFT_309127 (A0A1E4SD62), CANTADRAFT_27079 (A0A1E4SFD1), CANTADRAFT_90142 (A0A1E4SHV7)

Pathway: L-arginine biosynthesis (amino-acid biosynthesis) in Suhomyces tanzawaensis NRRL Y-17324.
